Predicted complex ANKEF1-CGB2-NXN
Organism: Homo sapiens
Complex Portal accession: CPX-23048

Components:
NXN (Nucleoredoxin, UniProt Q6DKJ4)
CGB2 (Choriogonadotropin subunit beta variant 2, UniProt Q6NT52)
ANKEF1 (Ankyrin repeat and EF-hand domain-containing protein 1, UniProt Q9NU02)

hu.MAP: huMAP3_02160.1
Evidence: machine learning method evidence used in automatic assertion (ECO:0008004)